# Cytoskeleton in muscle cells - Pezoporus occidentalis (night parrot)
KEGG pathway pocc04820
Organism: Pezoporus occidentalis (night parrot) (Eukaryotes > Animals > Birds > Psittaciformes)
Genes are placed on KEGG's reference pathway by orthology. The organism may not use every step.
Only part of this genome's gene assignments is listed here.
Class: Cellular Processes > Cell motility

## Genes
* ATP1B4 (134160906): sodium/potassium-transporting ATPase subunit beta [K01540]
* ATP1B1 (134164104): sodium/potassium-transporting ATPase subunit beta [K01540]
* ATP1B3 (134174227): sodium/potassium-transporting ATPase subunit beta [K01540]
* DAAM2 (134163869): dishevelled associated activator of morphogenesis [K04512]
* DAAM1 (134169885): dishevelled associated activator of morphogenesis [K04512]
* DCN (134171409): decorin [K04660]
* LAMA2 (134170690): laminin, alpha 1/2 [K05637]
* LAMA1 (134171039): laminin, alpha 1/2 [K05637]
* 134160300: actin beta/gamma 1 [K05692]
* ACTB (134161029): actin beta/gamma 1 [K05692]
* ACTG1 (134162690): actin beta/gamma 1 [K05692]
* VCL (134174464): vinculin [K05700]
* FN1 (134155798): fibronectin 1 [K05717]
* ITGB1 (134165120): integrin beta 1 [K05719]
* MYL1 (134155509): myosin light chain 1 [K05738]
* DIAPH3 (134173139): diaphanous 3 [K05745]
* SPTAN1 (134175435): spectrin alpha, non-erythrocytic (fodrin) [K06114]
* SPTBN1 (134158783): spectrin beta, non-erythrocytic 1/4/5 [K06115]
* SPTBN5 (134172546): spectrin beta, non-erythrocytic 1/4/5 [K06115]
* COL1A2 (134156782): collagen type I alpha [K06236]
* COL1A1 (134170605): collagen type I alpha [K06236]
* COL4A2 (134163964): collagen type IV alpha [K06237]
* COL4A1 (134163967): collagen type IV alpha [K06237]
* COL4A4 (134174199): collagen type IV alpha [K06237]
* COL4A3 (134174202): collagen type IV alpha [K06237]
* COL4A6 (134174858): collagen type IV alpha [K06237]
* COL4A5 (134174859): collagen type IV alpha [K06237]
* COL6A1 (134155183): collagen type VI alpha [K06238]
* COL6A2 (134155232): collagen type VI alpha [K06238]
* COL6A3 (134175756): collagen type VI alpha [K06238]
* HSPG2 (134169524): basement membrane-specific heparan sulfate proteoglycan core protein [K06255]
* SDC1 (134157452): syndecan 1 [K06257]
* ZYX (134166402): zyxin [K06273]
* ITGA2B (134168501): integrin alpha 2B [K06476]
* 134156353: integrin alpha 1 [K06480]
* ITGA2 (134156329): integrin alpha 2 [K06481]
* ITGA3 (134168941): integrin alpha 3 [K06482]
* ITGA4 (134175142): integrin alpha 4 [K06483]
* ITGA6 (134156597): integrin alpha 6 [K06485]
* ITGAV (134169993): integrin alpha V [K06487]
* ITGB3 (134165558): integrin beta 3 [K06493]
* ITGB4 (134171475): integrin beta 4 [K06525]
* ITGA7 (134169753): integrin alpha 7 [K06583]
* ITGA8 (134166216): integrin alpha 8 [K06584]
* ITGA9 (134167144): integrin alpha 9 [K06585]
* ITGA10 (134172806): integrin alpha 10 [K06586]
* ITGA11 (134176016): integrin alpha 11 [K06587]
* ITGB5 (134157740): integrin beta 5 [K06588]
* ITGB6 (134159773): integrin beta 6 [K06589]
* ITGB8 (134162614): integrin beta 8 [K06591]
* NID2 (134163559): nidogen (entactin) [K06826]
* NID1 (134173427): nidogen (entactin) [K06826]
* DES (134167581): desmin [K07610]
* COL9A2 (134164657): collagen type IX alpha [K08131]
* COL9A3 (134175854): collagen type IX alpha [K08131]
* ANK3 (134171618): ankyrin-3 [K09259]
* 134170684: tropomyosin 3 [K09290]
* CSRP3 (134157862): cysteine and glycine-rich protein [K09377]
* CSRP2 (134161189): cysteine and glycine-rich protein [K09377]
* CSRP1 (134166858): cysteine and glycine-rich protein [K09377]
* JUP (134168205): junction plakoglobin [K10056]
* MYL2 (134161511): myosin regulatory light chain 2 [K10351]
* MYH9 (134155438): myosin heavy chain 9/10/11/14 [K10352]
* MYH10 (134159522): myosin heavy chain 9/10/11/14 [K10352]
* MYH11 (134172181): myosin heavy chain 9/10/11/14 [K10352]
* CAPZA2 (134159079): F-actin-capping protein subunit alpha [K10364]
* CAPZA1 (134167681): F-actin-capping protein subunit alpha [K10364]
* CAPZB (134165779): F-actin-capping protein subunit beta [K10365]
* DMD (134158310): dystrophin [K10366]
* TPM4 (134163660): tropomyosin 4 [K10375]
* DSP (134163211): desmoplakin [K10381]
* TNNC2 (134166333): troponin C, skeletal muscle [K12042]
* TNNI2 (134158958): troponin I, fast skeletal muscle [K12043]
* TNNT2 (134166855): troponin T, cardiac muscle [K12045]
* ACTC1 (134164009): actin, alpha cardiac muscle [K12314]
* MYBPC1 (134162505): myosin-binding protein C, slow-type [K12557]
* SGCD (134157973): delta-sarcoglycan [K12563]
* SGCG (134161895): gamma-sarcoglycan [K12564]
* MYBPC3 (134172647): myosin-binding protein C, cardiac-type [K12568]
* MYL3 (134156140): myosin light chain 3 [K12749]
* 134166977: myosin light chain 4 [K12750]
* 134156170: fast skeletal myosin light chain 2 [K12758]
* SDC3 (134159976): syndecan 3 [K16337]
* SDC4 (134175860): syndecan 4 [K16338]
* THBS1 (134163981): thrombospondin 1 [K16857]
* FBLN2 (134164783): fibulin 1/2 [K17307]
* FBLN1 (134172102): fibulin 1/2 [K17307]
* OBSCN (134156153): obscurin-RhoGEF [K17531; EC 2.7.11.1]
* 134167514: myosin heavy chain 6/7 [K17751]
* SYNE1 (134175174): nesprin-1 [K19326]
* LBR (134157171): Delta14-sterol reductase (lamin-B receptor) [K19532; EC 1.3.1.70]
* MYOT (134173707): myotilin [K19875]
* TCAP (134169347): telethonin [K19879]
* ACTN2 (134173420): actinin alpha 2/3 [K21073]
* ANKRD1 (134157572): ankyrin repeat domain-containing protein 1 [K21433]
* SYNE3 (134164288): nesprin-3 [K21761]
* MYPN (134169705): myopalladin [K22028]
* SSPN (134172057): sarcospan [K22194]
* FBN2 (134162993): fibrillin 2/3 [K23342]
* 134166988: fibrillin 2/3 [K23342]
* SPTBN2 (134173303): spectrin beta, non-erythrocytic 2 [K23932]
* FMNL1 (134168495): formic-like protein [K23957]
* FMNL3 (134169782): formic-like protein [K23957]
* FMNL2 (134173618): formic-like protein [K23957]
* SNTA1 (134156190): alpha-syntrophin [K24063]
* 134159533: myosin-3-like [K24220]
* FHL3 (134164715): four and a half LIM domains protein 3 [K24414]
* MYBPH (134166844): myosin-binding protein H [K24494]
* DTNA (134171330): dystrobrevin alpha [K26998]
* SGCE (134156741): epsilon-sarcoglycan [K27061]
* XIRP1 (134165044): xin actin-binding repeat-containing protein [K27381]
* FLNC (134158981): filamin-C [K27393]
* TMEM43 (134173315): transmembrane protein 43 [K27488]
